Proline biosynthesis in Nesterenkonia pannonica DSM 29786

Genome GCF_019575955.1 (Actinomycetota); 1 of 4 orthologous groups present.

- ProC, Pyrroline-5-carboxylate reductase (COG0345; EC 1.5.1.2): K0H76_RS03085 (WP_258934415.1, 86 aa), K0H76_RS03090 (WP_258934416.1, 155 aa)
Not found in this genome: ProB (COG0263), ProA (COG0014), OCDMu (COG2423)
